Organism: Physcomitrium patens
Source: MapMan bin assignment (MapMan store resource 542)

O-acetyltransferase (1):
pp3c8_14800v3.1

1,2-alpha-fucosidase (1):
pp3c19_10350v3.1

1,6-alpha-xylosidase (11):
pp3c10_1820v3.1, pp3c11_15920v3.1, pp3c1_13060v3.1, pp3c1_18110v3.1, pp3c26_9330v3.1, pp3c2_24620v3.1, pp3c3_14330v3.1, pp3c3_28310v3.1, pp3c4_14860v3.1, pp3c7_14360v3.1, pp3c7_14540v3.1

MapMan bin: Cell wall organisation > hemicellulose > xyloglucan > modification and degradation
Identifier: 21.2.1.2
Parent bin: Cell wall organisation > hemicellulose > xyloglucan
Child terms with annotated genes: Cell wall organisation > hemicellulose > xyloglucan > modification and degradation > xyloglucan O-acetyltransferase (AXY9) (1); Cell wall organisation > hemicellulose > xyloglucan > modification and degradation > 1,2-alpha-fucosidase (1); Cell wall organisation > hemicellulose > xyloglucan > modification and degradation > 1,6-alpha-xylosidase (11)
